Pathway: Other types of O-glycan biosynthesis - Janibacter limosus
KEGG pathway jli00514
Organism: Janibacter limosus (Prokaryotes > Bacteria > Actinomycetota > Janibacter)
Genes are placed on KEGG's reference pathway by orthology. The organism may not use every step.
Only part of this genome's gene assignments is listed here.
Class: Metabolism > Glycan biosynthesis and metabolism

Reactions:
Dolichyl phosphate D-mannose + [Protein]-L-serine <=> Dolichyl phosphate + G13027 (R07620, EC 2.4.1.109). Catalysed by dolichyl-phosphate-mannose-protein mannosyltransferase: EXU32_12795.
